Organism: Nitrosomonas supralitoralis. Proteins placed by automatic annotation (unreviewed entries).

Sub-pathway: (R)-pantoate from 3-methyl-2-oxobutanoate
Step 1 of 2: 3-methyl-2-oxobutanoate hydroxymethyltransferase (EC 2.1.2.11). Genes: panB (C7H79_07510, A0A2P7NVN1)
  (6R)-5,10-methylene-5,6,7,8-tetrahydrofolate + 3-methyl-2-oxobutanoate + H2O = 2-dehydropantoate + (6S)-5,6,7,8-tetrahydrofolate [RHEA:11824]
Step 2 of 2: 2-dehydropantoate 2-reductase (EC 1.1.1.169). Genes: C7H79_12965 (A0A2P7NSW4)
  (R)-pantoate + NADP(+) = 2-dehydropantoate + NADPH + H(+) [RHEA:16233]

Sub-pathway: (R)-pantothenate from (R)-pantoate and beta-alanine
Step 1 of 1: pantoate--beta-alanine ligase (AMP-forming) (EC 6.3.2.1). Genes: panC (C7H79_07515, A0A2P7NVQ8)
  (R)-pantoate + beta-alanine + ATP = (R)-pantothenate + AMP + diphosphate + H(+) [RHEA:10912]

Pathway: (R)-pantothenate biosynthesis (cofactor biosynthesis) in Nitrosomonas supralitoralis.
